Pathway: Non-homologous end-joining - Drosophila persimilis
KEGG pathway dpe03450
Organism: Drosophila persimilis (Eukaryotes > Animals > Insects > Diptera)
Derived from the reference map by orthology, which does not show that the pathway is active here.
Class: Genetic Information Processing > Replication and repair

Nonhomologous end joining (NHEJ) eliminates DNA double-strand breaks (DSBs) by direct ligation. NHEJ involves binding of the KU heterodimer to double-stranded DNA ends, recruitment of DNA-PKcs (MRX complex in yeast), processing of ends, and recruitment of the DNA ligase IV (LIG4)-XRCC4 complex, which brings about ligation. A recent study shows that bacteria accomplish NHEJ using just two proteins (Ku and DNA ligase), whereas eukaryotes require many factors. NHEJ repairs DSBs at all stages of the cell cycle, bringing about the ligation of two DNA DSBs without the need for sequence homology, and so is error-prone.

Genes
Irbp (6594577): ATP-dependent DNA helicase 2 subunit 1 [K10884]
Ku80 (6603395): uncharacterized protein LOC6603395 [K10885]
DNAlig4 (6602687): DNA ligase 4 [K10777; EC 6.5.1.1]
6599776: uncharacterized protein LOC6599776 isoform X1 [K10886]
rad50 (6592385): DNA repair protein RAD50 [K10866; EC 3.6.-.-]
mre11 (6589008): double-strand break repair protein MRE11 [K10865]
Fen1 (6592701): flap endonuclease 1 [K04799; EC 3.1.-.-]
